Spliceosome - Panthera tigris altaica (Amur tiger)
KEGG pathway ptg03040
Organism: Panthera tigris altaica (Amur tiger) (Eukaryotes > Animals > Mammals > Carnivora)
Derived from the reference map by orthology, which does not show that the pathway is active here.
Class: Genetic Information Processing > Transcription

## Genes
  HSPA8 (102954200): heat shock protein family A (Hsp70) member 8 [K03283]
  102957873: heat shock cognate 71 kDa protein-like [K03283]
  102962042: heat shock 70 kDa protein 1B-like [K03283]
  HSPA1L (102971974): heat shock protein family A (Hsp70) member 1 like [K03283]
  HSPA1B (102972455): heat shock protein family A (Hsp70) member 1B [K03283]
  SNW1 (102966219): SNW domain containing 1 [K06063]
  PPIE (102964977): peptidylprolyl isomerase E [K09564; EC 5.2.1.8]
  PPIH (102951742): peptidylprolyl isomerase H [K09567; EC 5.2.1.8]
  PRPF19 (102971538): pre-mRNA processing factor 19 [K10599; EC 2.3.2.27]
  SNRPB (102948471): small nuclear ribonucleoprotein B and B' [K11086]
  SNRPD1 (102953175): small nuclear ribonucleoprotein D1 [K11087]
  SNRPD3 (102958296): small nuclear ribonucleoprotein D3 [K11088]
  SNRPA (102959222): U1 small nuclear ribonucleoprotein A [K11091]
  SNRPA1 (102952890): U2 small nuclear ribonucleoprotein A' [K11092]
  SNRNP70 (102950412): U1 small nuclear ribonucleoprotein 70kDa [K11093]
  SNRPB2 (102953319): U2 small nuclear ribonucleoprotein B'' [K11094]
  SNRPC (102949806): U1 small nuclear ribonucleoprotein C [K11095]
  SNRPD2 (102969645): small nuclear ribonucleoprotein D2 [K11096]
  SNRPE (102963855): small nuclear ribonucleoprotein E [K11097]
  102950891: small nuclear ribonucleoprotein F [K11098]
  SNRPF (102961212): small nuclear ribonucleoprotein F [K11098]
  SNRPG (102950280): small nuclear ribonucleoprotein G [K11099]
  SART1 (102950219): squamous cell carcinoma antigen recognized by T-cells 1 [K11984]
  LSM2 (102962338): U6 snRNA-associated Sm-like protein LSm2 [K12621]
  LSM3 (102969019): U6 snRNA-associated Sm-like protein LSm3 [K12622]
  102970689: U6 snRNA-associated Sm-like protein LSm3 [K12622]
  LSM4 (102969185): U6 snRNA-associated Sm-like protein LSm4 [K12623]
  LSM5 (102968107): U6 snRNA-associated Sm-like protein LSm5 [K12624]
  LSM6 (102954115): U6 snRNA-associated Sm-like protein LSm6 [K12625]
  LSM7 (102965644): U6 snRNA-associated Sm-like protein LSm7 [K12626]
  LSM8 (102957233): U6 snRNA-associated Sm-like protein LSm8 [K12627]
  PRPF4 (102951449): U4/U6 small nuclear ribonucleoprotein PRP4 [K12662]
  PPIL1 (102963487): peptidylprolyl isomerase like 1 [K12733; EC 5.2.1.8]
  HNRNPA3 (102950127): heterogeneous nuclear ribonucleoprotein A3 [K12741]
  102968617: heterogeneous nuclear ribonucleoprotein A1-like [K12741]
  DDX46 (102953426): DEAD-box helicase 46 [K12811; EC 5.6.2.7]
  DDX39B (102960336): DExD-box helicase 39B [K12812; EC 5.6.2.7]
  DHX16 (102965625): DEAH-box helicase 16 [K12813; EC 5.6.2.6]
  DHX38 (102955754): DEAH-box helicase 38 [K12815; EC 5.6.2.6]
  CDC40 (102959273): pre-mRNA-processing factor 17 [K12816]
  PRPF18 (102961004): pre-mRNA-splicing factor 18 [K12817]
  DHX8 (102968802): DEAH-box helicase 8 [K12818; EC 5.6.2.6]
  SLU7 (102964104): pre-mRNA-processing factor SLU7 [K12819]
  DHX15 (102961038): DEAH-box helicase 15 [K12820; EC 5.6.2.6]
  PRPF40B (102956409): pre-mRNA-processing factor 40 [K12821]
  PRPF40A (102960795): pre-mRNA-processing factor 40 [K12821]
  RBM25 (102966992): RNA-binding protein 25 [K12822]
  DDX5 (102958949): DEAD-box helicase 5 [K12823; EC 5.6.2.7]
  TCERG1 (102951565): transcription elongation regulator 1 [K12824]
  SF3A1 (102962728): splicing factor 3A subunit 1 [K12825]
  SF3A2 (102966201): splicing factor 3A subunit 2 [K12826]
  SF3A3 (102965241): splicing factor 3A subunit 3 [K12827]
  SF3B1 (102960594): splicing factor 3b subunit 1 [K12828]
  SF3B2 (102966769): splicing factor 3B subunit 2 [K12829]
  SF3B3 (102967260): splicing factor 3b subunit 3 [K12830]
  SF3B4 (102958384): splicing factor 3B subunit 4 [K12831]
  SF3B5 (102968448): splicing factor 3B subunit 5 [K12832]
  SF3B6 (102965589): pre-mRNA branch site protein p14 [K12833]
  PHF5A (102958622): PHD finger-like domain-containing protein 5A [K12834]
  DDX42 (102952554): DEAD-box helicase 42 [K12835; EC 5.6.2.7]
  U2AF1L4 (102961835): splicing factor U2AF 35 kDa subunit [K12836]
  U2AF1 (102966473): splicing factor U2AF 35 kDa subunit [K12836]
  U2AF2 (102957963): splicing factor U2AF 65 kDa subunit [K12837]
  PUF60 (102969195): poly(U)-binding-splicing factor PUF60 [K12838]
  SMNDC1 (102968874): survival of motor neuron-related-splicing factor 30 [K12839]
  RBM17 (102966448): splicing factor 45 [K12840]
  CHERP (102960554): calcium homeostasis endoplasmic reticulum protein [K12841]
  U2SURP (102971710): U2-associated protein SR140 [K12842]
  PRPF3 (102963025): U4/U6 small nuclear ribonucleoprotein PRP3 [K12843]
  PRPF31 (102949020): U4/U6 small nuclear ribonucleoprotein PRP31 [K12844]
  SNU13 (102961087): U4/U6 small nuclear ribonucleoprotein SNU13 [K12845]
  SNRNP27 (102971209): U4/U6.U5 tri-snRNP-associated protein 3 [K12846]
  USP39 (102964132): U4/U6.U5 tri-snRNP-associated protein 2 [K12847]
  ZMAT2 (102958607): U4/U6.U5 tri-snRNP component SNU23 [K12848]
  PRPF38A (102955085): pre-mRNA-splicing factor 38A [K12849]
  PRPF38B (102968814): pre-mRNA-splicing factor 38B [K12850]
  EFTUD2 (102956514): 116 kDa U5 small nuclear ribonucleoprotein component [K12852]
  SNRNP200 (102964806): small nuclear ribonucleoprotein U5 subunit 200 [K12854; EC 5.6.2.6]
  PRPF6 (102952738): pre-mRNA-processing factor 6 [K12855]
  PRPF8 (102972902): pre-mRNA-processing factor 8 [K12856]
  SNRNP40 (102969891): Prp8 binding protein [K12857]
  DDX23 (102950031): DEAD-box helicase 23 [K12858; EC 5.6.2.7]
  TXNL4A (102961403): U5 snRNP protein, DIM1 family [K12859]
  CDC5L (102949714): pre-mRNA-splicing factor CDC5/CEF1 [K12860]
  BCAS2 (102954217): pre-mRNA-splicing factor SPF27 [K12861]
  PLRG1 (102964530): pleiotropic regulator 1 [K12862]
  CWC15 (102967109): protein CWC15 [K12863]
  CTNNBL1 (102971374): beta-catenin-like protein 1 [K12864]
  PQBP1 (102971510): polyglutamine-binding protein 1 [K12865]
  WBP11 (102959671): WW domain binding protein 11 [K12866]
  XAB2 (102951799): pre-mRNA-splicing factor SYF1 [K12867]
  102958462: pre-mRNA-splicing factor SYF2 [K12868]
  SYF2 (102958931): pre-mRNA-splicing factor SYF2 [K12868]
  CRNKL1 (102960605): crooked neck pre-mRNA splicing factor 1 [K12869]
  ISY1 (102964952): pre-mRNA-splicing factor ISY1 [K12870]
  CCDC12 (102954391): coiled-coil domain-containing protein 12 [K12871]
  RBM22 (102956712): pre-mRNA-splicing factor RBM22/SLT11 [K12872]
  BUD31 (102962525): bud site selection protein 31 [K12873]
  AQR (102958617): intron-binding protein aquarius [K12874]
  ACIN1 (102967669): apoptotic chromatin condensation inducer in the nucleus [K12875]
  RBM8A (102961619): RNA-binding protein 8A [K12876]
  MAGOH (102950249): protein mago nashi [K12877]
  MAGOHB (102971168): protein mago nashi [K12877]
  THOC1 (102963057): THO complex subunit 1 [K12878]
  THOC2 (102959890): THO complex subunit 2 [K12879]
  THOC3 (102950684): THO complex subunit 3 [K12880]
  ALYREF (102953202): THO complex subunit 4 [K12881]
  NCBP1 (102953811): nuclear cap-binding protein subunit 1 [K12882]
  102959608: nuclear cap-binding protein subunit 2 [K12883]
  NCBP2 (102969088): nuclear cap-binding protein subunit 2 [K12883]
  HNRNPC (102949433): heterogeneous nuclear ribonucleoprotein C1/C2 [K12884]
  RBMX (102949097): heterogeneous nuclear ribonucleoprotein G [K12885]
  HNRNPK (102950296): heterogeneous nuclear ribonucleoprotein K [K12886]
  HNRNPM (102961524): heterogeneous nuclear ribonucleoprotein M [K12887]
  HNRNPU (102969129): heterogeneous nuclear ribonucleoprotein U [K12888]
  PCBP1 (102971881): poly(rC) binding protein 1 [K12889]
  SRSF1 (102950790): serine/arginine-rich splicing factor 1 [K12890]
  SRSF3 (102964347): serine/arginine-rich splicing factor 3 [K12892]
  SRSF6 (102952138): serine/arginine-rich splicing factor 4/5/6 [K12893]
  SRSF5 (102953180): serine/arginine-rich splicing factor 4/5/6 [K12893]
  SRSF4 (102970401): serine/arginine-rich splicing factor 4/5/6 [K12893]
  SRSF7 (102970129): serine/arginine-rich splicing factor 7 [K12896]
  TRA2B (102963760): transformer 2 beta homolog (Drosophila) [K12897]
  TRA2A (102964549): transformer 2 alpha homolog [K12897]
  SRSF10 (102963007): serine and arginine rich splicing factor 10 [K12900]
  EIF4A3 (102956587): eukaryotic translation initiation factor 4A3 [K13025; EC 5.6.2.7]
  SF1 (102958570): splicing factor 1 [K13095]
  FUS (102965237): RNA-binding protein FUS [K13098]
  GPKOW (102968189): G patch domain and KOW motifs-containing protein [K13101]
  BUD13 (102953095): pre-mRNA-splicing factor CWC26 [K13106]
  RBMX2 (102958647): RNA-binding motif protein, X-linked 2 [K13107]
  SNIP1 (102954033): smad nuclear-interacting protein 1 [K13108]
  THOC5 (102963370): THO complex subunit 5 [K13174]
  THOC6 (102964704): THO complex subunit 6 [K13175]
  THOC7 (102962059): THO complex subunit 7 [K13176]
  CASC3 (102967412): protein CASC3 [K14323]
  SRSF9 (102959329): serine/arginine-rich splicing factor 9 [K21123]
  CWC25 (102955914): pre-mRNA-splicing factor CWC25 [K28450]
